Organism: Rattus norvegicus (translated from human by orthology)

Regulation collected from pathway and interaction resources:
A0A0G2JSI8 regulates transcription of [this gene product] [HTRIdb; PMID 20610535]
Foxp3 regulates transcription of [this gene product] [HTRIdb; PMID 20554955]
Binding partners, no direction known: Itprip [HINT, HuRI, IntAct; PMID 35271311, 32296183]; Pgrmc1 [HINT, HuRI, IntAct; PMID 35271311, 32296183]; Slc61a1 [HuRI, IntAct; PMID 32296183]; Vapa [HINT, HuRI, IntAct; PMID 35271311, 32296183]

Target: Pgrmc2
Identifier: Q5XIU9
Protein name: Membrane-associated progesterone receptor component 2